Fatty Acid Degradation in Rubellimicrobium thermophilum DSM 16684
Subsystem of EMBL GEMs Rubellimicrobium thermophilum DSM 16684, a genome-scale metabolic model of Rubellimicrobium thermophilum DSM 16684. It holds 3 reactions and 2 genes.
The model file names no subsystems; reactions are grouped by the subsystem or pathway that their identifiers have in BiGG, VMH, KEGG or MetaCyc, so a group may be only a fragment of its pathway.

1. Acyl-CoA dehydrogenase (butanoyl-CoA), EC 1.3.99.2
   Crotonoyl-CoA + H+ + NADH -> Butanoyl-CoA + NAD+  (cytosol)
   Genes: WP_021098974.1

2. Acyl-CoA dehydrogenase (hexanoyl-CoA), EC 1.3.1.44
   H+ + Trans-Hex-2-enoyl-CoA + NADH -> Hexanoyl-CoA (n-C6:0CoA) + NAD+  (cytosol)
   Genes: WP_021098974.1

3. Fatty acid  CoA ligase  tetradecanoate
   ATP + CoA + Tetradecanoate (n-C14:0) -> AMP + Diphosphate + Tetradecanoyl-CoA (n-C14:0CoA)  (cytosol)
   Genes: WP_021097178.1